RNA biosynthesis > RNA polymerase II-dependent transcription > transcription termination > R-loop removal > plastidial DNA:RNA hybrid helicase (RHON1)
Hordeum vulgare, MapMan bin assignment (PLAZA 5.0)

Identifier: 15.3.6.2.4
Parent bin: RNA biosynthesis > RNA polymerase II-dependent transcription > transcription termination > R-loop removal

Genes assigned to this bin (1):
- Horvu_MOREX_6H01G563300
